Central Metabolism in Clostridium cellulosi
Subsystem of EMBL GEMs Clostridium cellulosi, a genome-scale metabolic model of Clostridium cellulosi. It holds 3 reactions and 2 genes.
The model file names no subsystems; reactions are grouped by the subsystem or pathway that their identifiers have in BiGG, VMH, KEGG or MetaCyc, so a group may be only a fragment of its pathway.

- Butanoyl-CoA <-> Isobutyryl-CoA in the cytosol. Isobutyryl-CoA mutase (EC 5.4.99.13), no gene assigned.
- Myo-Inositol + NAD+ -> H+ + NADH + 2-Inosose in the cytosol. Inositol 2-dehydrogenase (EC 1.1.1.18), encoded by WP_084228695.1.
- ATP + Phosphate + Pyruvate -> AMP + H+ + Phosphoenolpyruvate + Diphosphate in the cytosol. Pyruvate,phosphate dikinase. (EC 2.7.9.1), encoded by WP_084228780.1.

Genes: WP_084228695.1, WP_084228780.1